Organism: Amphiprion ocellaris. Proteins placed by automatic annotation (unreviewed entries).

Member: carnitine O-palmitoyltransferase (EC 2.3.1.21). Genes: ENSAOCG00000003861.2 (A0A3Q1AIK9), CPT1B (A0A3Q1APK3), ENSAOCG00000013799.2 (A0A3Q1D4D7), ENSAOCG00000001407.2 (A0A3Q1DD92)
  (R)-carnitine + hexadecanoyl-CoA = O-hexadecanoyl-(R)-carnitine + CoA [RHEA:12661]
Member: carnitine O-palmitoyltransferase (EC 2.3.1.21); carnitine O-octanoyltransferase (EC 2.3.1.137). Genes: CPT2 (A0A3Q1CY03)
  (R)-carnitine + hexadecanoyl-CoA = O-hexadecanoyl-(R)-carnitine + CoA [RHEA:12661]
  octanoyl-CoA + (R)-carnitine = O-octanoyl-(R)-carnitine + CoA [RHEA:17177]
  4,8-dimethylnonanoyl-CoA + (R)-carnitine = O-4,8-dimethylnonanoyl-(R)-carnitine + CoA [RHEA:44860]
  decanoyl-CoA + (R)-carnitine = O-decanoyl-(R)-carnitine + CoA [RHEA:44828]
  (R)-carnitine + octadecanoyl-CoA = O-octadecanoyl-(R)-carnitine + CoA [RHEA:44840]
  dodecanoyl-CoA + (R)-carnitine = O-dodecanoyl-R-carnitine + CoA [RHEA:40279]
  (5Z)-tetradecenoyl-CoA + (R)-carnitine = O-(5Z)-tetradecenoyl-(R)-carnitine + CoA [RHEA:44852]
  (R)-carnitine + (9Z)-octadecenoyl-CoA = O-(9Z)-octadecenoyl-(R)-carnitine + CoA [RHEA:44856]
  (9Z)-tetradecenoyl-CoA + (R)-carnitine = O-(9Z)-tetradecenoyl-(R)-carnitine + CoA [RHEA:44848]
  eicosanoyl-CoA + (R)-carnitine = O-eicosanoyl-(R)-carnitine + CoA [RHEA:44844]
  tetradecanoyl-CoA + (R)-carnitine = O-tetradecanoyl-(R)-carnitine + CoA [RHEA:44832]
Member: enoyl-CoA hydratase (EC 4.2.1.17); long-chain-3-hydroxyacyl-CoA dehydrogenase (EC 1.1.1.211). Genes: ENSAOCG00000018498.2 (A0A3Q1DBZ4)
  a (3S)-3-hydroxyacyl-CoA = a (2E)-enoyl-CoA + H2O [RHEA:16105]
  a 4-saturated-(3S)-3-hydroxyacyl-CoA = a (3E)-enoyl-CoA + H2O [RHEA:20724]
  (3S)-hydroxyhexadecanoyl-CoA + NAD(+) = 3-oxohexadecanoyl-CoA + NADH + H(+) [RHEA:31159]
  (3S)-hydroxydecanoyl-CoA + NAD(+) = 3-oxodecanoyl-CoA + NADH + H(+) [RHEA:31187]
  (3S)-hydroxyhexadecanoyl-CoA = (2E)-hexadecenoyl-CoA + H2O [RHEA:31163]
  (3S)-hydroxyoctanoyl-CoA + NAD(+) = 3-oxooctanoyl-CoA + NADH + H(+) [RHEA:31195]
  (3S)-3-hydroxydodecanoyl-CoA + NAD(+) = 3-oxododecanoyl-CoA + NADH + H(+) [RHEA:31179]
  (3S)-hydroxytetradecanoyl-CoA + NAD(+) = 3-oxotetradecanoyl-CoA + NADH + H(+) [RHEA:31167]
  (3S)-3-hydroxydodecanoyl-CoA = (2E)-dodecenoyl-CoA + H2O [RHEA:31075]
  (3S)-hydroxyoctanoyl-CoA = (2E)-octenoyl-CoA + H2O [RHEA:31199]
  1'-[1,2-di-(9Z,12Z-octadecadienoyl)-sn-glycero-3-phospho]-3'-[1-(9Z,12Z-octadecadienoyl)-sn-glycero-3-phospho]-glycerol + (9Z,12Z)-octadecadienoyl-CoA = 1',3'-bis-[1,2-di-(9Z,12Z-octadecadienoyl)-sn-glycero-3-phospho]-glycerol + CoA [RHEA:43672]
  a long-chain (3S)-3-hydroxy fatty acyl-CoA + NAD(+) = a long-chain 3-oxo-fatty acyl-CoA + NADH + H(+) [RHEA:52656]
  1'-[1,2-di-(9Z,12Z-octadecadienoyl)-sn-glycero-3-phospho]-3'-[1-(9Z,12Z-octadecadienoyl)-sn-glycero-3-phospho]-glycerol + (9Z)-octadecenoyl-CoA = 1'-[1,2-di-(9Z,12Z-octadecadienoyl)-sn-glycero-3-phospho]-3'-[1-(9Z,12Z-octadecadienoyl)-2-(9Z-octadecenoyl)-sn-glycero-3-phospho]-glycerol + CoA [RHEA:43676]
  1'-[1,2-di-(9Z,12Z-octadecadienoyl)-sn-glycero-3-phospho]-3'-[1-(9Z,12Z-octadecadienoyl)-sn-glycero-3-phospho]-glycerol + hexadecanoyl-CoA = 1'-[1,2-di-(9Z,12Z-octadecadienoyl)-sn-glycero-3-phospho]-3'-[1-(9Z,12Z-octadecadienoyl)-2-hexadecanoyl-sn-glycero-3-phospho]-glycerol + CoA [RHEA:43680]
Member: enoyl-CoA hydratase (EC 4.2.1.17); long-chain-3-hydroxyacyl-CoA dehydrogenase (EC 1.1.1.211). Genes: ENSAOCG00000022641.2 (A0A3Q1BS23)
  a (3S)-3-hydroxyacyl-CoA = a (2E)-enoyl-CoA + H2O [RHEA:16105]
  a 4-saturated-(3S)-3-hydroxyacyl-CoA = a (3E)-enoyl-CoA + H2O [RHEA:20724]
  (3S)-hydroxyhexadecanoyl-CoA + NAD(+) = 3-oxohexadecanoyl-CoA + NADH + H(+) [RHEA:31159]
  (3S)-hydroxydecanoyl-CoA + NAD(+) = 3-oxodecanoyl-CoA + NADH + H(+) [RHEA:31187]
  (3S)-hydroxyhexadecanoyl-CoA = (2E)-hexadecenoyl-CoA + H2O [RHEA:31163]
  (3S)-hydroxyoctanoyl-CoA + NAD(+) = 3-oxooctanoyl-CoA + NADH + H(+) [RHEA:31195]
  (3S)-hydroxyoctanoyl-CoA = (2E)-octenoyl-CoA + H2O [RHEA:31199]
  (3S)-3-hydroxydodecanoyl-CoA = (2E)-dodecenoyl-CoA + H2O [RHEA:31075]
  (3S)-hydroxytetradecanoyl-CoA + NAD(+) = 3-oxotetradecanoyl-CoA + NADH + H(+) [RHEA:31167]
  (3S)-3-hydroxydodecanoyl-CoA + NAD(+) = 3-oxododecanoyl-CoA + NADH + H(+) [RHEA:31179]
  1'-[1,2-di-(9Z,12Z-octadecadienoyl)-sn-glycero-3-phospho]-3'-[1-(9Z,12Z-octadecadienoyl)-sn-glycero-3-phospho]-glycerol + hexadecanoyl-CoA = 1'-[1,2-di-(9Z,12Z-octadecadienoyl)-sn-glycero-3-phospho]-3'-[1-(9Z,12Z-octadecadienoyl)-2-hexadecanoyl-sn-glycero-3-phospho]-glycerol + CoA [RHEA:43680]
  1'-[1,2-di-(9Z,12Z-octadecadienoyl)-sn-glycero-3-phospho]-3'-[1-(9Z,12Z-octadecadienoyl)-sn-glycero-3-phospho]-glycerol + (9Z)-octadecenoyl-CoA = 1'-[1,2-di-(9Z,12Z-octadecadienoyl)-sn-glycero-3-phospho]-3'-[1-(9Z,12Z-octadecadienoyl)-2-(9Z-octadecenoyl)-sn-glycero-3-phospho]-glycerol + CoA [RHEA:43676]
  a long-chain (3S)-3-hydroxy fatty acyl-CoA + NAD(+) = a long-chain 3-oxo-fatty acyl-CoA + NADH + H(+) [RHEA:52656]
  1'-[1,2-di-(9Z,12Z-octadecadienoyl)-sn-glycero-3-phospho]-3'-[1-(9Z,12Z-octadecadienoyl)-sn-glycero-3-phospho]-glycerol + (9Z,12Z)-octadecadienoyl-CoA = 1',3'-bis-[1,2-di-(9Z,12Z-octadecadienoyl)-sn-glycero-3-phospho]-glycerol + CoA [RHEA:43672]
Member: enoyl-CoA hydratase (EC 4.2.1.17); long-chain-3-hydroxyacyl-CoA dehydrogenase (EC 1.1.1.211). Genes: ENSAOCG00000018498.2 (A0A3Q1CS68)
  a (3S)-3-hydroxyacyl-CoA = a (2E)-enoyl-CoA + H2O [RHEA:16105]
  a 4-saturated-(3S)-3-hydroxyacyl-CoA = a (3E)-enoyl-CoA + H2O [RHEA:20724]
  (3S)-hydroxyhexadecanoyl-CoA + NAD(+) = 3-oxohexadecanoyl-CoA + NADH + H(+) [RHEA:31159]
  (3S)-hydroxydecanoyl-CoA + NAD(+) = 3-oxodecanoyl-CoA + NADH + H(+) [RHEA:31187]
  (3S)-hydroxyoctanoyl-CoA + NAD(+) = 3-oxooctanoyl-CoA + NADH + H(+) [RHEA:31195]
  (3S)-hydroxyhexadecanoyl-CoA = (2E)-hexadecenoyl-CoA + H2O [RHEA:31163]
  (3S)-hydroxytetradecanoyl-CoA + NAD(+) = 3-oxotetradecanoyl-CoA + NADH + H(+) [RHEA:31167]
  (3S)-3-hydroxydodecanoyl-CoA + NAD(+) = 3-oxododecanoyl-CoA + NADH + H(+) [RHEA:31179]
  (3S)-3-hydroxydodecanoyl-CoA = (2E)-dodecenoyl-CoA + H2O [RHEA:31075]
  (3S)-hydroxyoctanoyl-CoA = (2E)-octenoyl-CoA + H2O [RHEA:31199]
  1'-[1,2-di-(9Z,12Z-octadecadienoyl)-sn-glycero-3-phospho]-3'-[1-(9Z,12Z-octadecadienoyl)-sn-glycero-3-phospho]-glycerol + (9Z,12Z)-octadecadienoyl-CoA = 1',3'-bis-[1,2-di-(9Z,12Z-octadecadienoyl)-sn-glycero-3-phospho]-glycerol + CoA [RHEA:43672]
  1'-[1,2-di-(9Z,12Z-octadecadienoyl)-sn-glycero-3-phospho]-3'-[1-(9Z,12Z-octadecadienoyl)-sn-glycero-3-phospho]-glycerol + hexadecanoyl-CoA = 1'-[1,2-di-(9Z,12Z-octadecadienoyl)-sn-glycero-3-phospho]-3'-[1-(9Z,12Z-octadecadienoyl)-2-hexadecanoyl-sn-glycero-3-phospho]-glycerol + CoA [RHEA:43680]
  a long-chain (3S)-3-hydroxy fatty acyl-CoA + NAD(+) = a long-chain 3-oxo-fatty acyl-CoA + NADH + H(+) [RHEA:52656]
  1'-[1,2-di-(9Z,12Z-octadecadienoyl)-sn-glycero-3-phospho]-3'-[1-(9Z,12Z-octadecadienoyl)-sn-glycero-3-phospho]-glycerol + (9Z)-octadecenoyl-CoA = 1'-[1,2-di-(9Z,12Z-octadecadienoyl)-sn-glycero-3-phospho]-3'-[1-(9Z,12Z-octadecadienoyl)-2-(9Z-octadecenoyl)-sn-glycero-3-phospho]-glycerol + CoA [RHEA:43676]
Member: enoyl-CoA hydratase (EC 4.2.1.17); long-chain-3-hydroxyacyl-CoA dehydrogenase (EC 1.1.1.211). Genes: ENSAOCG00000022641.2 (A0A3Q1BT21)
  a (3S)-3-hydroxyacyl-CoA = a (2E)-enoyl-CoA + H2O [RHEA:16105]
  a 4-saturated-(3S)-3-hydroxyacyl-CoA = a (3E)-enoyl-CoA + H2O [RHEA:20724]
  (3S)-hydroxyhexadecanoyl-CoA + NAD(+) = 3-oxohexadecanoyl-CoA + NADH + H(+) [RHEA:31159]
  (3S)-hydroxydecanoyl-CoA + NAD(+) = 3-oxodecanoyl-CoA + NADH + H(+) [RHEA:31187]
  (3S)-hydroxyoctanoyl-CoA + NAD(+) = 3-oxooctanoyl-CoA + NADH + H(+) [RHEA:31195]
  (3S)-hydroxyhexadecanoyl-CoA = (2E)-hexadecenoyl-CoA + H2O [RHEA:31163]
  (3S)-3-hydroxydodecanoyl-CoA + NAD(+) = 3-oxododecanoyl-CoA + NADH + H(+) [RHEA:31179]
  (3S)-3-hydroxydodecanoyl-CoA = (2E)-dodecenoyl-CoA + H2O [RHEA:31075]
  (3S)-hydroxytetradecanoyl-CoA + NAD(+) = 3-oxotetradecanoyl-CoA + NADH + H(+) [RHEA:31167]
  (3S)-hydroxyoctanoyl-CoA = (2E)-octenoyl-CoA + H2O [RHEA:31199]
  1'-[1,2-di-(9Z,12Z-octadecadienoyl)-sn-glycero-3-phospho]-3'-[1-(9Z,12Z-octadecadienoyl)-sn-glycero-3-phospho]-glycerol + (9Z)-octadecenoyl-CoA = 1'-[1,2-di-(9Z,12Z-octadecadienoyl)-sn-glycero-3-phospho]-3'-[1-(9Z,12Z-octadecadienoyl)-2-(9Z-octadecenoyl)-sn-glycero-3-phospho]-glycerol + CoA [RHEA:43676]
  a long-chain (3S)-3-hydroxy fatty acyl-CoA + NAD(+) = a long-chain 3-oxo-fatty acyl-CoA + NADH + H(+) [RHEA:52656]
  1'-[1,2-di-(9Z,12Z-octadecadienoyl)-sn-glycero-3-phospho]-3'-[1-(9Z,12Z-octadecadienoyl)-sn-glycero-3-phospho]-glycerol + hexadecanoyl-CoA = 1'-[1,2-di-(9Z,12Z-octadecadienoyl)-sn-glycero-3-phospho]-3'-[1-(9Z,12Z-octadecadienoyl)-2-hexadecanoyl-sn-glycero-3-phospho]-glycerol + CoA [RHEA:43680]
  1'-[1,2-di-(9Z,12Z-octadecadienoyl)-sn-glycero-3-phospho]-3'-[1-(9Z,12Z-octadecadienoyl)-sn-glycero-3-phospho]-glycerol + (9Z,12Z)-octadecadienoyl-CoA = 1',3'-bis-[1,2-di-(9Z,12Z-octadecadienoyl)-sn-glycero-3-phospho]-glycerol + CoA [RHEA:43672]
Member: carnitine O-octanoyltransferase (EC 2.3.1.137). Genes: CROT (A0A3Q1BJ80)
  octanoyl-CoA + (R)-carnitine = O-octanoyl-(R)-carnitine + CoA [RHEA:17177]
  4,8-dimethylnonanoyl-CoA + (R)-carnitine = O-4,8-dimethylnonanoyl-(R)-carnitine + CoA [RHEA:44860]
Member. Genes: ECH1 (A0A3Q1B753)
  (3E,5Z)-octadienoyl-CoA = (2E,4E)-octadienoyl-CoA [RHEA:45244]
  (3E,5Z,8Z,11Z,14Z)-eicosapentaenoyl-CoA = (2E,4E,8Z,11Z,14Z)-eicosapentaenoyl-CoA [RHEA:45224]
Other members. Genes: HSD17B4 (A0A3Q1BCS8)

Pathway: fatty acid beta-oxidation (lipid metabolism) in Amphiprion ocellaris.
